Bifidobacterium shunt in Undaria pinnatifida
Subsystem of 16bestgem Undaria pinnatifida, a genome-scale metabolic model of Undaria pinnatifida. It holds 11 reactions and 68 genes.

- D-sedoheptulose 7-phosphate + D-glyceraldehyde 3-phosphate <=> D-ribose 5-phosphate + D-xylulose 5-phosphate in the cytosol. Sedoheptulose-7-phosphate:D-glyceraldehyde-3-phosphate, encoded by (UNPIN0354CG0140) or (UNPIN0279CG0150) or (UNPIN0279CG0040) or (UNPIN0224CG0020) or (UNPIN0439CG0030 and UNPIN0439CG0070).
- D-ribose 5-phosphate <=> D-ribulose 5-phosphate in the cytosol. D-Ribose-5-phosphate ketol-isomerase, encoded by (UNPIN0304CG0130) or (UNPIN0263CG0220) or (UNPIN3097CG0010 and UNPIN0141CG0010) or (UNPIN3097CG0010 and UNPIN0263CG0220 and UNPIN0141CG0010) or (UNPIN0188CG0270).
- D-ribulose 5-phosphate <=> D-xylulose 5-phosphate in the cytosol. D-Ribulose-5-phosphate 3-epimerase, encoded by (UNPIN0331CG0090) or (UNPIN1368CG0010) or (UNPIN0827CG0100) or (UNPIN0827CG0100 and UNPIN0331CG0090).
- 2-phospho-D-glycerate <=> phosphoenolpyruvate + H2O in the cytosol. 2-Phospho-D-glycerate hydro-lyase, encoded by (UNPIN0009CG0190) or (UNPIN0191CG0190) or (UNPIN0021CG0580) or (UNPIN0836CG0020).
- H+ + phosphoenolpyruvate + ADP => pyruvate + ATP in the cytosol. ATP:pyruvate O2-phosphotransferase, encoded by (UNPIN0138CG0280) or (UNPIN0091CG0030) or (UNPIN0191CG0170) or (UNPIN0004CG0580) or (UNPIN3599CG0020) or (UNPIN1292CG0050).
- 2-phospho-D-glycerate <=> 3-phospho-D-glycerate in the cytosol. 2-Phospho-D-glycerate 2,3-phosphomutase, encoded by (UNPIN1510CG0010) or (UNPIN0216CG0140) or (UNPIN0268CG0170) or (UNPIN0123CG0050 and UNPIN0798CG0030) or (UNPIN3077CG0030 and UNPIN0136CG0330) or (UNPIN2318CG0010) or (UNPIN0123CG0050) or (UNPIN0006CG0300) or (UNPIN0063CG0310 and UNPIN2820CG0010) or (UNPIN0306CG0050) or (UNPIN0019CG0540).
- 3-phospho-D-glycerate + ATP <=> 3-phospho-D-glyceroyl phosphate + ADP in the cytosol. ATP:3-phospho-D-glycerate 1-phosphotransferase, encoded by (UNPIN0038CG0320) or (UNPIN0121CG0030) or (UNPIN0462CG0090 and UNPIN0643CG0070 and UNPIN0462CG0080) or (UNPIN0643CG0070) or (UNPIN0002CG0030) or (UNPIN1085CG0050) or (UNPIN0053CG0370) or (UNPIN0085CG0150 and UNPIN2590CG0020) or (UNPIN0462CG0090 and UNPIN0462CG0080) or (UNPIN0462CG0080) or (UNPIN0462CG0090) or (UNPIN0121CG0030 and UNPIN0010CG0500) or (UNPIN0085CG0150).
- D-glyceraldehyde 3-phosphate + phosphate + NAD+ <=> H+ + 3-phospho-D-glyceroyl phosphate + NADH in the cytosol. D-Glyceraldehyde-3-phosphate:NAD+ oxidoreductase(phosphorylating), encoded by (UNPIN0072CG0360 and UNPIN2519CG0020 and UNPIN1499CG0040) or (UNPIN0212CG0060) or (UNPIN0174CG0090) or (UNPIN0269CG0110) or (UNPIN0301CG0100) or (UNPIN0140CG0180) or (UNPIN0174CG0090 and UNPIN0212CG0060).
- D-glucopyranose + ATP => D-glucopyranose 6-phosphate + ADP + H+ in the cytosol. ATP:D-glucose 6-phosphotransferase, encoded by (UNPIN0070CG0340) or (UNPIN0078CG0310) or (UNPIN0018CG0360) or (UNPIN0235CG0180) or (UNPIN0005CG0720).
- α-D-glucose 6-phosphate <=> β-D-fructofuranose 6-phosphate in the cytosol. beta-D-Glucose 6-phosphate ketol-isomerase, encoded by (UNPIN0170CG0110 and UNPIN0170CG0100) or (UNPIN0170CG0110) or (UNPIN0134CG0120) or (UNPIN0140CG0010) or (UNPIN0170CG0110 and UNPIN0170CG0100 and UNPIN0134CG0120) or (UNPIN0767CG0040) or (UNPIN0170CG0100).
- D-sedoheptulose 7-phosphate + D-glyceraldehyde 3-phosphate <=> β-D-fructofuranose 6-phosphate + D-erythrose 4-phosphate in the cytosol. Sedoheptulose-7-phosphate:D-glyceraldehyde-3-phosphate, encoded by (UNPIN0154CG0080) or (UNPIN0484CG0090) or (UNPIN0154CG0080 and UNPIN0484CG0090).